Organism: Oryza brachyantha
Source: MapMan bin assignment (PLAZA 5.0)

Genes assigned to this bin (1):
- LOC102712853 (ABC transporter G family member 31)

MapMan bin: Cell wall organisation > cutin and suberin > export > cuticular lipid exporter (PEC1)
Identifier: 21.9.4.3
Parent bin: Cell wall organisation > cutin and suberin > export
